Organism: Anoxybacillus ayderensis. Proteins placed by automatic annotation (unreviewed entries).

Sub-pathway: L-histidine from 5-phospho-alpha-D-ribose 1-diphosphate
Step 1 of 9: ATP phosphoribosyltransferase (EC 2.4.2.17). Genes: hisG (JV16_01556, A0A0D0HTZ9)
  1-(5-phospho-beta-D-ribosyl)-ATP + diphosphate = 5-phospho-alpha-D-ribose 1-diphosphate + ATP [RHEA:18473]
Step 3 of 9: phosphoribosyl-AMP cyclohydrolase (EC 3.5.4.19); phosphoribosyl-ATP diphosphatase (EC 3.6.1.31). Genes: hisI (JV16_01562, A0A0D0HMD6)
  1-(5-phospho-beta-D-ribosyl)-5'-AMP + H2O = 1-(5-phospho-beta-D-ribosyl)-5-[(5-phospho-beta-D-ribosylamino)methylideneamino]imidazole-4-carboxamide [RHEA:20049]
  1-(5-phospho-beta-D-ribosyl)-ATP + H2O = 1-(5-phospho-beta-D-ribosyl)-5'-AMP + diphosphate + H(+) [RHEA:22828]
Step 4 of 9: 1-(5-phosphoribosyl)-5-[(5-phosphoribosylamino)methylideneamino]imidazole-4-carboxamide isomerase (EC 5.3.1.16). Genes: hisA (JV16_01560, A0A0D0HPW2)
  1-(5-phospho-beta-D-ribosyl)-5-[(5-phospho-beta-D-ribosylamino)methylideneamino]imidazole-4-carboxamide = 5-[(5-phospho-1-deoxy-D-ribulos-1-ylimino)methylamino]-1-(5-phospho-beta-D-ribosyl)imidazole-4-carboxamide [RHEA:15469]
Step 5 of 9: imidazole glycerol-phosphate synthase (EC 4.3.2.10). Genes: hisF (JV16_01561, A0A0D0HU07)
  5-[(5-phospho-1-deoxy-D-ribulos-1-ylimino)methylamino]-1-(5-phospho-beta-D-ribosyl)imidazole-4-carboxamide + L-glutamine = D-erythro-1-(imidazol-4-yl)glycerol 3-phosphate + 5-amino-1-(5-phospho-beta-D-ribosyl)imidazole-4-carboxamide + L-glutamate + H(+) [RHEA:24793]
Step 5 of 9: imidazole glycerol-phosphate synthase (EC 4.3.2.10); glutaminase (EC 3.5.1.2). Genes: hisH (JV16_01559, A0A0D0GZS3)
  5-[(5-phospho-1-deoxy-D-ribulos-1-ylimino)methylamino]-1-(5-phospho-beta-D-ribosyl)imidazole-4-carboxamide + L-glutamine = D-erythro-1-(imidazol-4-yl)glycerol 3-phosphate + 5-amino-1-(5-phospho-beta-D-ribosyl)imidazole-4-carboxamide + L-glutamate + H(+) [RHEA:24793]
  L-glutamine + H2O = L-glutamate + NH4(+) [RHEA:15889]
Step 6 of 9: imidazoleglycerol-phosphate dehydratase (EC 4.2.1.19). Genes: hisB (JV16_01558, A0A0D0G7H6)
  D-erythro-1-(imidazol-4-yl)glycerol 3-phosphate = 3-(imidazol-4-yl)-2-oxopropyl phosphate + H2O [RHEA:11040]
Step 7 of 9: histidinol-phosphate transaminase (EC 2.6.1.9). Genes: hisC (JV16_01987, A0A0D0HNU2)
  L-histidinol phosphate + 2-oxoglutarate = 3-(imidazol-4-yl)-2-oxopropyl phosphate + L-glutamate [RHEA:23744]
Step 8 of 9: histidinol-phosphatase (EC 3.1.3.15). Genes: JV16_01248 (A0A0D0HN35), JV16_01933 (A0A0D0HSJ8)
  L-histidinol phosphate + H2O = L-histidinol + phosphate [RHEA:14465]
Step 9 of 9: histidinol dehydrogenase (EC 1.1.1.23). Genes: hisD (JV16_01557, A0A0D0HMD2)
  L-histidinol + 2 NAD(+) + H2O = L-histidine + 2 NADH + 3 H(+) [RHEA:20641]

Not placed at a step:
Other members. Genes: hisZ (JV16_01555, A0A0D0HPV6)

Pathway: L-histidine biosynthesis (amino-acid biosynthesis) in Anoxybacillus ayderensis.
